Organism: Mus musculus (translated from human by orthology)

Regulation collected from pathway and interaction resources:
1. E2f4 (Transcription factor E2F4) regulates transcription of [this gene product] [HTRIdb; PMID 17531812]
2. Binding partners, no direction known: Blzf1 [HuRI, IntAct; PMID 25416956, 32296183]

Target: Rab39a
Identifier: Q8BHD0
Protein name: Ras-related protein Rab-39A